S-adenosyl-L-methionine biosynthesis in Clostridium frigidicarnis

Class: Amino-acid biosynthesis. Proteins placed by automatic annotation (unreviewed entries).

Sub-pathway: S-adenosyl-L-methionine from L-methionine
Step 1 of 1: methionine adenosyltransferase (EC 2.5.1.6). Genes: metK (SAMN04488528_1010120, A0A1I0Y3E5)
  L-methionine + ATP + H2O = S-adenosyl-L-methionine + phosphate + diphosphate [RHEA:21080]
